MapMan bin: Photosynthesis > photophosphorylation > photosystem I > LHC-I complex > component LHCa1
Species: Oryza sativa Japonica Group
Database: MapMan bin assignment (MapMan store resource 541)
Identifier: 1.1.4.1.1
Parent bin: Photosynthesis > photophosphorylation > photosystem I > LHC-I complex

Genes assigned to this bin (1):
- LOC4340892 (chlorophyll a-b binding protein 1B-21, chloroplastic)
